A KEGG organism pathway
Organism: Planococcus shenhongbingii (Prokaryotes > Bacteria > Bacilli > Planococcus)
Projected from a reference pathway through KEGG orthologs, so not all of it need apply to this organism.

Reaction sequence 1:
Step 1: GDP-mannose => GDP-4-dehydro-6-deoxy-D-mannose. GDP-mannose <=> GDP-4-dehydro-6-deoxy-D-mannose + H2O (R00888, EC 4.2.1.47). Catalysed by GDPmannose 4,6-dehydratase: gmd (QWY16_14785).
Step 2: GDP-4-dehydro-6-deoxy-D-mannose => GDP-L-fucose. GDP-L-fucose + NADP+ <=> GDP-4-dehydro-6-deoxy-D-mannose + NADPH + H+ (R05692, EC 1.1.1.271). Catalysed by GDP-L-fucose synthase: QWY16_14790.

Reaction sequence 2 (genes listed for only part of it):
Step 1: D-Fructose 6-phosphate <=> D-Mannose 6-phosphate. D-Mannose 6-phosphate <=> D-Fructose 6-phosphate (R00772, EC 5.3.1.8). Catalysed by mannose-6-phosphate isomerase: manA (QWY16_14760); mannose-1-phosphate guanylyltransferase / mannose-6-phosphate isomerase: QWY16_14765.
Step 2: D-Mannose 6-phosphate <=> D-Mannose 1-phosphate. Reaction R01818. No gene is listed for this step.
Step 3: D-Mannose 1-phosphate => GDP-mannose. GTP + D-Mannose 1-phosphate <=> Diphosphate + GDP-mannose (R00885, EC 2.7.7.13). Catalysed by mannose-1-phosphate guanylyltransferase / mannose-6-phosphate isomerase: QWY16_14765.

Further reactions:
D-Fructose => D-Fructose 6-phosphate. ATP + D-Fructose <=> ADP + D-Fructose 6-phosphate (R00760, EC 2.7.1.4). Catalysed by fructokinase: QWY16_11340, QWY16_16835.
D-Fructose 6-phosphate => D-Fructose 1,6-bisphosphate. ATP + D-Fructose 6-phosphate <=> ADP + D-Fructose 1,6-bisphosphate (R00756, EC 2.7.1.11). Catalysed by 6-phosphofructokinase 1: pfkA (QWY16_07245).
D-Fructose 1,6-bisphosphate => D-Fructose 6-phosphate. D-Fructose 1,6-bisphosphate + H2O <=> D-Fructose 6-phosphate + Orthophosphate (R00762, EC 3.1.3.11). Catalysed by fructose-1,6-bisphosphatase II: glpX (QWY16_15510); fructose-1,6-bisphosphatase III: QWY16_09795.
D-Fructose 1,6-bisphosphate <=> D-Glyceraldehyde 3-phosphate. D-Fructose 1,6-bisphosphate <=> Glycerone phosphate + D-Glyceraldehyde 3-phosphate (R01068, EC 4.1.2.13). Catalysed by fructose-bisphosphate aldolase, class I: QWY16_04505; fructose-bisphosphate aldolase, class II: QWY16_15525, QWY16_19035.
D-Glyceraldehyde 3-phosphate <=> Glycerone phosphate (R01015, EC 5.3.1.1). Catalysed by triosephosphate isomerase (TIM): tpiA (QWY16_06140).
D-Fructose 1-phosphate <=> Glycerone phosphate + D-Glyceraldehyde (R02568, EC 4.1.2.13). Catalysed by fructose-bisphosphate aldolase, class I: QWY16_04505; fructose-bisphosphate aldolase, class II: QWY16_15525, QWY16_19035.
D-Fructose 1-phosphate => D-Fructose 1,6-bisphosphate. ATP + D-Fructose 1-phosphate <=> ADP + D-Fructose 1,6-bisphosphate (R13203, EC 2.7.1.56). Catalysed by 1-phosphofructokinase: pfkB (QWY16_10100).
D-Fructose => D-Fructose 1-phosphate. Protein N(pi)-phospho-L-histidine + D-Fructose <=> Protein histidine + D-Fructose 1-phosphate (R03232, EC 2.7.1.202). Catalysed by fructose PTS system EIIBC or EIIC component: QWY16_10095.
D-Sorbitol => Sorbitol 6-phosphate. Protein N(pi)-phospho-L-histidine + D-Sorbitol <=> Protein histidine + Sorbitol 6-phosphate (R05820, EC 2.7.1.198). Catalysed by glucitol/sorbitol PTS system EIIA component: QWY16_12335; glucitol/sorbitol PTS system EIIB component: QWY16_12340; glucitol/sorbitol PTS system EIIC component: QWY16_12345.
D-Allose 6-phosphate <=> D-Allulose 6-phosphate (R09030, EC 5.3.1.6). Catalysed by ribose 5-phosphate isomerase B: rpiB (QWY16_15470).
D-Mannitol 1-phosphate <=> D-Fructose 6-phosphate. D-Mannitol 1-phosphate + NAD+ <=> D-Fructose 6-phosphate + NADH + H+ (R00758, EC 1.1.1.17). Catalysed by mannitol-1-phosphate 5-dehydrogenase: QWY16_04215, QWY16_10275.
Mannitol => D-Mannitol 1-phosphate. Protein N(pi)-phospho-L-histidine + Mannitol <=> Protein histidine + D-Mannitol 1-phosphate (R02704, EC 2.7.1.197). Catalysed by mannitol PTS system EIIA component: QWY16_10280; mannitol PTS system EIICBA or EIICB component: QWY16_04205, QWY16_10285.

Compounds on the reference map, across all species:
D-Fructose 6-phosphate; D-Fructose; GDP-mannose; Glycerone phosphate; D-Glyceraldehyde 3-phosphate; D-Mannose; (S)-Lactate; L-Sorbose; alpha-D-Glucose; D-Mannose 6-phosphate; GDP-L-fucose; D-Fructose 1,6-bisphosphate; Mannitol; (S)-Lactaldehyde; Mannan; L-Rhamnose; D-Glyceraldehyde; D-Mannose 1-phosphate; D-Mannitol 1-phosphate; beta-D-Fructose 2,6-bisphosphate; D-Sorbitol; L-Rhamnulose; GDP-D-mannuronate; L-Fucose; D-Fructose 1-phosphate; Sorbitol 6-phosphate; L-Fuculose 1-phosphate; L-Rhamnulose 1-phosphate; GDP-4-dehydro-6-deoxy-D-mannose; Fructan; D-Allose; L-Fuconate; L-Fuculose; (Alginate)n; L-Rhamnonate; L-Rhamnofuranose; 1,4-beta-D-Mannan; Sorbose 1-phosphate; D-Allose 6-phosphate; GDP-6-deoxy-D-talose; L-Fucose 1-phosphate; L-Rhamnono-1,4-lactone; GDP-6-deoxy-D-mannose; beta-D-Fructose 2-phosphate; 2-Dehydro-3-deoxy-L-fuconate; 2-Dehydro-3-deoxy-L-rhamnonate; (beta-D-Mannuronate)n; Oligouronide with 4-deoxy-alpha-L-erythro-hex-4-enopyranuronosyl group; ADP-mannose; 2-(alpha-D-Mannosyl)-3-phosphoglycerate; 2-O-(alpha-D-Mannosyl)-D-glycerate; L-Fucono-1,5-lactone; D-Allulose 6-phosphate; 2,4-Diketo-3-deoxy-L-fuconate; beta-L-Fucopyranose

The pathway described above: Fructose and mannose metabolism - Planococcus shenhongbingii
KEGG pathway pshe00051
Class: Metabolism > Carbohydrate metabolism

Modules complete in this genome:
GDP-L-Fuc biosynthesis, GDP-Man => GDP-L-Fuc (M01016)

Related pathways:
Glycolysis / Gluconeogenesis; Galactose metabolism; Ascorbate and aldarate metabolism; Amino sugar and nucleotide sugar metabolism; Pyruvate metabolism
